Bacterial secretion system - Desulfocurvibacter africanus subsp. africanus
KEGG pathway daf03070
Organism: Desulfocurvibacter africanus subsp. africanus (Prokaryotes > Bacteria > Thermodesulfobacteriota > Desulfocurvibacter)
Projected from a reference pathway through KEGG orthologs, so not all of it need apply to this organism.
Class: Environmental Information Processing > Membrane transport

Gram-negative bacteria secrete a wide range of proteins whose functions include biogenesis of organelles, such as pilli and flagella, nutrient acquisition, virulence, and efflux of drugs and other toxins. Six distinct secretion systems have been shown to mediate protein export through the inner and outer membranes of Gram-negative bacteria. These pathways are highly conserved throughout the Gram-negative bacterial species. In Gram-positive bacteria, secreted proteins are commonly translocated across the single membrane by the Sec pathway or the two-arginine (Tat) pathway.

Genes
Desaf_0352: outer membrane efflux protein [K12340]
Desaf_0208: general secretion pathway protein D [K02453]
Desaf_1233: general secretion pathway protein D [K02453]
Desaf_1232: hypothetical protein [K02452]
Desaf_0200: Type II secretion system F domain-containing protein [K02455]
Desaf_1235: general secretion pathway protein F [K02455]
Desaf_0201: general secretion pathway protein G [K02456]
Desaf_1238: general secretion pathway protein G [K02456]
Desaf_0202: hypothetical protein [K02457]
Desaf_1240: general secretion pathway protein I [K02458]
Desaf_0205: hypothetical protein [K02460]
Desaf_1242: general secretion pathway protein K [K02460]
Desaf_1243: hypothetical protein [K02461]
Desaf_0199: general secretory pathway protein E [K02454; EC 7.4.2.8]
Desaf_1234: general secretory pathway protein E [K02454; EC 7.4.2.8]
Desaf_3072: protein-export membrane protein SecD [K03072]
Desaf_3071: protein-export membrane protein SecF [K03074]
Desaf_0228: preprotein translocase, SecE subunit [K03073]
Desaf_3083: preprotein translocase, SecG subunit [K03075]
Desaf_2214: preprotein translocase, SecY subunit [K03076]
Desaf_3073: preprotein translocase, YajC subunit [K03210]
Desaf_1413: Membrane protein oxaA [K03217]
Desaf_1605: Protein translocase subunit secA [K03070; EC 7.4.2.8]
Desaf_3082: signal recognition particle-docking protein FtsY [K03110]
Desaf_0510: signal recognition particle protein [K03106; EC 3.6.5.4]
Desaf_2994: Sec-independent protein translocase protein tatA/E-like protein [K03116]
Desaf_3236: Sec-independent protein translocase protein tatB-like protein [K03117]
Desaf_3235: Sec-independent protein translocase, TatC subunit [K03118]
Desaf_2248: Rhs element Vgr protein [K11904]
Desaf_2242: type VI secretion system effector, Hcp1 family [K11903]
Desaf_2238: hypothetical protein [K11891]
Desaf_2237: type IV / VI secretion system protein, DotU family [K11892]
Desaf_2246: type VI secretion ATPase, ClpV1 family [K11907]

Compounds on the reference map, across all species
ATP
